ADAM30: predicted functional interactions
Reactome functional interaction network. Organism: Homo sapiens.

- ADAM30 has a predicted functional interaction (classifier score) with ADAMTS2 (0.92).